A KEGG organism pathway
Organism: Helicoverpa armigera (cotton bollworm) (Eukaryotes > Animals > Insects > Lepidoptera)
The steps and any description are KEGG's general ones. This genome's genes are matched to them by orthology.

## Genes
- DCTN1-p150 (110380806): dynactin subunit 1 [K04648]
- A1 (110378032): actin, muscle [K05692]
- 110378449: actin-A3b, cytoplasmic [K05692]
- A3 (110378454): actin, cytoplasmic A3a [K05692]
- A2 (110380876): actin, muscle-type A2 [K05692]
- 135116671: actin-5C [K05692]
- Tua3 (110370445): tubulin alpha-8 chain isoform X1 [K07374]
- Tua1 (110372653): tubulin alpha chain [K07374]
- 110377863: tubulin alpha-1 chain isoform X1 [K07374]
- 110379267: tubulin alpha-1 chain [K07374]
- Tua2 (110381272): tubulin alpha-1A chain [K07374]
- 110376594: tubulin beta-4B chain [K07375]
- 110379509: tubulin beta chain [K07375]
- Tub1 (110379520): tubulin beta-1 chain [K07375]
- Tub2 (110379521): tubulin beta-1 chain [K07375]
- 110381335: tubulin beta chain [K07375]
- 110382530: tubulin beta chain isoform X2 [K07375]
- 110383025: tubulin beta chain [K07375]
- Tub4 (110383084): tubulin beta chain [K07375]
- 110383086: tubulin beta chain [K07375]
- 135119206: tubulin beta-1 chain-like isoform X1 [K07375]
- 110374064: myosin-IIIb isoform X2 [K08834; EC 2.7.11.1]
- ninaC (126053504): neither inactivation nor afterpotential protein C [K08834; EC 2.7.11.1]
- Myo31DF (110380184): unconventional myosin ID [K10356]
- Myo61F (110382737): unconventional myosin IC isoform X1 [K10356]
- didum (110369606): unconventional myosin-Va [K10357]
- 135118874: LOW QUALITY PROTEIN: unconventional myosin-Va-like [K10357]
- jar (110378005): myosin heavy chain 95F isoform X1 [K10358]
- 110371058: myosin-VIIa isoform X1 [K10359]
- ck (110373160): myosin-VIIa isoform X1 [K10359]
- 110384311: LOW QUALITY PROTEIN: unconventional myosin-IXa [K10360]
- Myo10A (110372091): unconventional myosin-XV [K10361]
- Mhcl (110375594): unconventional myosin-XVIIIa isoform X2 [K10362]
- cpa (110379961): F-actin-capping protein subunit alpha [K10364]
- cpb (110382080): F-actin-capping protein subunit beta [K10365]
- Tm1 (110384212): tropomyosin-2 isoform X13 [K10373]
- Tm2 (110384241): tropomyosin-1 [K10373]
- gammaTub37C (110381827): tubulin gamma-1 chain [K10389]
- unc-104 (110377710): kinesin-like protein unc-104 isoform X1 [K10392]
- Klp10A (110379319): kinesin-like protein KIF2A isoform X1 [K10393]
- Klp64D (110381763): kinesin-like protein KIF3A isoform X1 [K10394]
- Klp3A (110377452): chromosome-associated kinesin KIF4 isoform X3 [K10395]
- Khc (110369894): kinesin heavy chain [K10396; EC 5.6.1.3]
- Klp61F (110376782): kinesin-like protein Klp61F [K10398]
- 110383725: kinesin-like protein KIF12 [K10399]
- 110370469: kinesin-like protein KIF18A isoform X1 [K10401]
- 110372833: kinesin-like protein KIF20B [K10402]
- 135117052: kinesin-like protein KIF20B [K10402]
- 110384389: kinesin-like protein CG14535 isoform X1 [K10404]
- Ncd (110369969): protein claret segregational [K10405; EC 5.6.1.4]
- Klc (110372101): kinesin light chain isoform X1 [K10407]
- Dhc62B (110370596): dynein axonemal heavy chain 12 [K10408]
- 110372416: dynein axonemal heavy chain 8 [K10408]
- Dhc93AB (110372938): dynein beta chain, ciliary [K10408]
- Dhc1 (110373001): dynein axonemal heavy chain 5 isoform X2 [K10408]
- Dhc36C (110373138): dynein axonemal heavy chain 7 [K10408]
- 110373514: dynein axonemal heavy chain 1 [K10408]
- Dhc16F (110374235): dynein axonemal heavy chain 6 [K10408]
- kl-3 (110377788): dynein axonemal heavy chain 8 [K10408]
- Dnah3 (110378209): dynein axonemal heavy chain 3 isoform X4 [K10408]
- 110378604: dynein beta chain, ciliary [K10408]
- kl-2 (110381280): dynein axonemal heavy chain 2 [K10408]
- Dhc98D (110382257): dynein axonemal heavy chain 10 [K10408]
- 110370550: dynein intermediate chain 2, ciliary isoform X1 [K10409]
- Dnali1 (110380663): putative inner dynein arm light chain, axonemal [K10410]
- 110374465: dynein axonemal light chain 1 [K10411]
- 126054366: dynein axonemal light chain 1-like [K10411]
- 110372744: dynein axonemal light chain 4 [K10412]
- Dhc64C (110374376): LOW QUALITY PROTEIN: dynein heavy chain, cytoplasmic [K10413]
- btv (110372265): cytoplasmic dynein 2 heavy chain 1 [K10414]
- sw (110382161): cytoplasmic dynein 1 intermediate chain isoform X1 [K10415]
- Dlic (110373999): cytoplasmic dynein 1 light intermediate chain 2 isoform X2 [K10416]
- 110371570: cytoplasmic dynein 2 light intermediate chain 1 [K10417]
- 110378690: dynein light chain 2, cytoplasmic [K10418]
- robl (110373563): dynein light chain roadblock-type 2 [K10419]
- 110379478: dynein light chain roadblock-type 2 [K10419]
- 110379481: dynein light chain roadblock-type 1 [K10419]
- 110379487: dynein light chain roadblock-type 2 [K10419]
- 110377268: dynein light chain Tctex-type 1 [K10420]
- Dlc90F (110379890): dynein light chain Tctex-type [K10420]
- DCTN2-p50 (110383696): dynactin subunit 2 [K10424]
- 110369852: uncharacterized protein LOC110369852 [K10425]
- DCTN4-p62 (110381297): LOW QUALITY PROTEIN: dynactin subunit 4 [K10426]
- DCTN5-p25 (110372222): dynactin subunit 5 [K10427]
- DCTN6-p27 (110378135): dynactin subunit 6 [K10428]
- 110370182: dynein axonemal intermediate chain 2 [K11143]
- 110376129: dynein intermediate chain 3, ciliary [K11143]
- 110383190: dynein intermediate chain 3, ciliary [K11143]
- 126053447: dynein axonemal intermediate chain 2 [K11143]
- 126053468: dynein intermediate chain 3, ciliary isoform X1 [K11143]
- 126056965: LOW QUALITY PROTEIN: dynein axonemal intermediate chain 2 [K11143]
- 110383388: kinesin-related protein 4 isoform X3 [K11498]
- wupA (110371854): troponin I isoform X1 [K12044]
- TpnT (110374181): troponin T, skeletal muscle isoform X1 [K12046]
- Mlc-c (110376864): myosin-2 essential light chain isoform X1 [K12751]
- sqh (110370835): myosin regulatory light chain sqh [K12757]
- 110381733: uncharacterized protein LOC110381733 [K12757]
- hook (110375858): protein hook [K16536]
- Arp1 (110380547): alpha-centractin [K16575]
- Arp10 (110378671): actin-related protein 10 isoform X1 [K16576]
- 110371686: bicaudal D-related protein homolog [K16756]
- pav (110381178): kinesin-like protein KIF23 [K17387]
- Mhc (110379227): myosin heavy chain, muscle isoform X2 [K17751]
- Khc-73 (110372893): kinesin-like protein KIF13A isoform X10 [K17914]
- 110373971: protein split ends [K17914]
- Klp98A (110382142): LOW QUALITY PROTEIN: kinesin-like protein Klp98A [K17916]
- Klp68D (110375120): kinesin-like protein Klp68D isoform X1 [K20196]
- Klp31E (110372898): kinesin-like protein KIF21A [K24185]
- mmm (110374348): dynein axonemal intermediate chain 3 [K24722]
- 110369687: dynein axonemal intermediate chain 4 [K24723]
- 110369736: dynein axonemal intermediate chain 4 [K24723]
- 110369737: dynein axonemal intermediate chain 4 [K24723]
- Kap3 (110375439): kinesin-associated protein 3 [K25388]
- Kif19A (110376105): kinesin-like protein KIF19 [K26157]

Name of this pathway: Motor proteins - Helicoverpa armigera (cotton bollworm)
KEGG pathway haw04814
Class: Cellular Processes > Cell motility
